Regulon: orange1.1g023169m.g targets (part 2 of 2)
Species: Citrus sinensis
Database: PlantRegMap
Method: promoter scan with the factor's binding motif, no further support

Genes with the motif in their promoter, continued:
orange1.1g033325m.g, orange1.1g033418m.g, orange1.1g033517m.g, orange1.1g033574m.g, orange1.1g033649m.g, orange1.1g033663m.g, orange1.1g033666m.g, orange1.1g033698m.g, orange1.1g033730m.g, orange1.1g033759m.g, orange1.1g033799m.g, orange1.1g033901m.g, orange1.1g033951m.g, orange1.1g033963m.g, orange1.1g034002m.g, orange1.1g034103m.g, orange1.1g034107m.g, orange1.1g034108m.g, orange1.1g034123m.g, orange1.1g034138m.g, orange1.1g034143m.g, orange1.1g034153m.g, orange1.1g034197m.g, orange1.1g034223m.g, orange1.1g034248m.g,
orange1.1g034254m.g, orange1.1g034266m.g, orange1.1g034283m.g, orange1.1g034330m.g, orange1.1g034379m.g, orange1.1g034387m.g, orange1.1g034400m.g, orange1.1g034429m.g, orange1.1g034430m.g, orange1.1g034431m.g, orange1.1g034448m.g, orange1.1g034484m.g, orange1.1g034534m.g, orange1.1g034580m.g, orange1.1g034647m.g, orange1.1g034732m.g, orange1.1g034756m.g, orange1.1g034796m.g, orange1.1g034808m.g, orange1.1g034927m.g, orange1.1g034932m.g, orange1.1g034944m.g, orange1.1g034959m.g, orange1.1g034981m.g, orange1.1g034994m.g,
orange1.1g035077m.g, orange1.1g035081m.g, orange1.1g035114m.g, orange1.1g035133m.g, orange1.1g035138m.g, orange1.1g035163m.g, orange1.1g035165m.g, orange1.1g035217m.g, orange1.1g035249m.g, orange1.1g035257m.g, orange1.1g035262m.g, orange1.1g035296m.g, orange1.1g035305m.g, orange1.1g035333m.g, orange1.1g035355m.g, orange1.1g035375m.g, orange1.1g035432m.g, orange1.1g035452m.g, orange1.1g035488m.g, orange1.1g035489m.g, orange1.1g035544m.g, orange1.1g035609m.g, orange1.1g035612m.g, orange1.1g035629m.g, orange1.1g035636m.g,
orange1.1g035641m.g, orange1.1g035667m.g, orange1.1g035672m.g, orange1.1g035675m.g, orange1.1g035695m.g, orange1.1g035703m.g, orange1.1g035714m.g, orange1.1g035716m.g, orange1.1g035739m.g, orange1.1g035778m.g, orange1.1g035779m.g, orange1.1g035786m.g, orange1.1g035821m.g, orange1.1g035825m.g, orange1.1g035832m.g, orange1.1g035834m.g, orange1.1g035837m.g, orange1.1g035854m.g, orange1.1g035855m.g, orange1.1g035861m.g, orange1.1g035867m.g, orange1.1g035870m.g, orange1.1g035883m.g, orange1.1g035894m.g, orange1.1g035903m.g,
orange1.1g035918m.g, orange1.1g036031m.g, orange1.1g036055m.g, orange1.1g036081m.g, orange1.1g036088m.g, orange1.1g036107m.g, orange1.1g036128m.g, orange1.1g036178m.g, orange1.1g036179m.g, orange1.1g036182m.g, orange1.1g036204m.g, orange1.1g036219m.g, orange1.1g036246m.g, orange1.1g036252m.g, orange1.1g036269m.g, orange1.1g036270m.g, orange1.1g036283m.g, orange1.1g036284m.g, orange1.1g036327m.g, orange1.1g036378m.g, orange1.1g036407m.g, orange1.1g036421m.g, orange1.1g036462m.g, orange1.1g036465m.g, orange1.1g036530m.g,
orange1.1g036534m.g, orange1.1g036554m.g, orange1.1g036568m.g, orange1.1g036584m.g, orange1.1g036597m.g, orange1.1g036632m.g, orange1.1g036640m.g, orange1.1g036642m.g, orange1.1g036649m.g, orange1.1g036666m.g, orange1.1g036673m.g, orange1.1g036685m.g, orange1.1g036739m.g, orange1.1g036757m.g, orange1.1g036758m.g, orange1.1g036760m.g, orange1.1g036770m.g, orange1.1g036794m.g, orange1.1g036837m.g, orange1.1g036884m.g, orange1.1g036895m.g, orange1.1g036904m.g, orange1.1g036919m.g, orange1.1g036934m.g, orange1.1g036938m.g,
orange1.1g036942m.g, orange1.1g036981m.g, orange1.1g037010m.g, orange1.1g037017m.g, orange1.1g037049m.g, orange1.1g037084m.g, orange1.1g037087m.g, orange1.1g037146m.g, orange1.1g037152m.g, orange1.1g037192m.g, orange1.1g037193m.g, orange1.1g037238m.g, orange1.1g037255m.g, orange1.1g037256m.g, orange1.1g037272m.g, orange1.1g037277m.g, orange1.1g037288m.g, orange1.1g037290m.g, orange1.1g037312m.g, orange1.1g037318m.g, orange1.1g037361m.g, orange1.1g037367m.g, orange1.1g037368m.g, orange1.1g037380m.g, orange1.1g037392m.g,
orange1.1g037406m.g, orange1.1g037410m.g, orange1.1g037428m.g, orange1.1g037436m.g, orange1.1g037437m.g, orange1.1g037451m.g, orange1.1g037458m.g, orange1.1g037464m.g, orange1.1g037470m.g, orange1.1g037487m.g, orange1.1g037490m.g, orange1.1g037504m.g, orange1.1g037508m.g, orange1.1g037511m.g, orange1.1g037528m.g, orange1.1g037552m.g, orange1.1g037583m.g, orange1.1g037588m.g, orange1.1g037626m.g, orange1.1g037629m.g, orange1.1g037647m.g, orange1.1g037670m.g, orange1.1g037673m.g, orange1.1g037682m.g, orange1.1g037687m.g,
orange1.1g037702m.g, orange1.1g037749m.g, orange1.1g037754m.g, orange1.1g037758m.g, orange1.1g037771m.g, orange1.1g037779m.g, orange1.1g037782m.g, orange1.1g037798m.g, orange1.1g037813m.g, orange1.1g037821m.g, orange1.1g037836m.g, orange1.1g037842m.g, orange1.1g037847m.g, orange1.1g037850m.g, orange1.1g037869m.g, orange1.1g037890m.g, orange1.1g037899m.g, orange1.1g037958m.g, orange1.1g037971m.g, orange1.1g037990m.g, orange1.1g038023m.g, orange1.1g038032m.g, orange1.1g038042m.g, orange1.1g038048m.g, orange1.1g038062m.g,
orange1.1g038071m.g, orange1.1g038121m.g, orange1.1g038124m.g, orange1.1g038159m.g, orange1.1g038161m.g, orange1.1g038180m.g, orange1.1g038182m.g, orange1.1g038211m.g, orange1.1g038250m.g, orange1.1g038257m.g, orange1.1g038258m.g, orange1.1g038285m.g, orange1.1g038307m.g, orange1.1g038309m.g, orange1.1g038316m.g, orange1.1g038323m.g, orange1.1g038325m.g, orange1.1g038352m.g, orange1.1g038360m.g, orange1.1g038362m.g, orange1.1g038397m.g, orange1.1g038405m.g, orange1.1g038408m.g, orange1.1g038414m.g, orange1.1g038418m.g,
orange1.1g038433m.g, orange1.1g038507m.g, orange1.1g038518m.g, orange1.1g038530m.g, orange1.1g038561m.g, orange1.1g038565m.g, orange1.1g038583m.g, orange1.1g038640m.g, orange1.1g038643m.g, orange1.1g038665m.g, orange1.1g038669m.g, orange1.1g038672m.g, orange1.1g038678m.g, orange1.1g038708m.g, orange1.1g038709m.g, orange1.1g038710m.g, orange1.1g038728m.g, orange1.1g038730m.g, orange1.1g038750m.g, orange1.1g038762m.g, orange1.1g038796m.g, orange1.1g038804m.g, orange1.1g038826m.g, orange1.1g038852m.g, orange1.1g038895m.g,
orange1.1g038899m.g, orange1.1g038942m.g, orange1.1g038944m.g, orange1.1g038956m.g, orange1.1g038998m.g, orange1.1g039031m.g, orange1.1g039045m.g, orange1.1g039049m.g, orange1.1g039100m.g, orange1.1g039104m.g, orange1.1g039107m.g, orange1.1g039114m.g, orange1.1g039118m.g, orange1.1g039130m.g, orange1.1g039143m.g, orange1.1g039221m.g, orange1.1g039226m.g, orange1.1g039237m.g, orange1.1g039245m.g, orange1.1g039274m.g, orange1.1g039295m.g, orange1.1g039308m.g, orange1.1g039397m.g, orange1.1g039461m.g, orange1.1g039484m.g,
orange1.1g039489m.g, orange1.1g039498m.g, orange1.1g039507m.g, orange1.1g039523m.g, orange1.1g039538m.g, orange1.1g039555m.g, orange1.1g039577m.g, orange1.1g039578m.g, orange1.1g039581m.g, orange1.1g039604m.g, orange1.1g039608m.g, orange1.1g039631m.g, orange1.1g039674m.g, orange1.1g039706m.g, orange1.1g039708m.g, orange1.1g039723m.g, orange1.1g039779m.g, orange1.1g039790m.g, orange1.1g039800m.g, orange1.1g039807m.g, orange1.1g039811m.g, orange1.1g039839m.g, orange1.1g039905m.g, orange1.1g039925m.g, orange1.1g039939m.g,
orange1.1g039969m.g, orange1.1g039974m.g, orange1.1g040000m.g, orange1.1g040022m.g, orange1.1g040048m.g, orange1.1g040102m.g, orange1.1g040143m.g, orange1.1g040173m.g, orange1.1g040175m.g, orange1.1g040188m.g, orange1.1g040200m.g, orange1.1g040221m.g, orange1.1g040245m.g, orange1.1g040255m.g, orange1.1g040287m.g, orange1.1g040308m.g, orange1.1g040315m.g, orange1.1g040319m.g, orange1.1g040339m.g, orange1.1g040357m.g, orange1.1g040361m.g, orange1.1g040387m.g, orange1.1g040390m.g, orange1.1g040393m.g, orange1.1g040453m.g,
orange1.1g040456m.g, orange1.1g040524m.g, orange1.1g040560m.g, orange1.1g040569m.g, orange1.1g040572m.g, orange1.1g040588m.g, orange1.1g040599m.g, orange1.1g040626m.g, orange1.1g040660m.g, orange1.1g040662m.g, orange1.1g040679m.g, orange1.1g040728m.g, orange1.1g040741m.g, orange1.1g040744m.g, orange1.1g040756m.g, orange1.1g040757m.g, orange1.1g040832m.g, orange1.1g040843m.g, orange1.1g040851m.g, orange1.1g040915m.g, orange1.1g040917m.g, orange1.1g040956m.g, orange1.1g040980m.g, orange1.1g041038m.g, orange1.1g041055m.g,
orange1.1g041057m.g, orange1.1g041129m.g, orange1.1g041149m.g, orange1.1g041188m.g, orange1.1g041189m.g, orange1.1g041199m.g, orange1.1g041237m.g, orange1.1g041282m.g, orange1.1g041288m.g, orange1.1g041329m.g, orange1.1g041331m.g, orange1.1g041358m.g, orange1.1g041378m.g, orange1.1g041391m.g, orange1.1g041404m.g, orange1.1g041417m.g, orange1.1g041466m.g, orange1.1g041487m.g, orange1.1g041504m.g, orange1.1g041506m.g, orange1.1g041511m.g, orange1.1g041579m.g, orange1.1g041580m.g, orange1.1g041596m.g, orange1.1g041604m.g,
orange1.1g041612m.g, orange1.1g041665m.g, orange1.1g041667m.g, orange1.1g041685m.g, orange1.1g041686m.g, orange1.1g041707m.g, orange1.1g041720m.g, orange1.1g041722m.g, orange1.1g041727m.g, orange1.1g041741m.g, orange1.1g041824m.g, orange1.1g041839m.g, orange1.1g041914m.g, orange1.1g041936m.g, orange1.1g041937m.g, orange1.1g041969m.g, orange1.1g041999m.g, orange1.1g042018m.g, orange1.1g042021m.g, orange1.1g042027m.g, orange1.1g042043m.g, orange1.1g042060m.g, orange1.1g042071m.g, orange1.1g042074m.g, orange1.1g042083m.g,
orange1.1g042131m.g, orange1.1g042142m.g, orange1.1g042145m.g, orange1.1g042154m.g, orange1.1g042171m.g, orange1.1g042179m.g, orange1.1g042220m.g, orange1.1g042246m.g, orange1.1g042250m.g, orange1.1g042312m.g, orange1.1g042321m.g, orange1.1g042357m.g, orange1.1g042372m.g, orange1.1g042373m.g, orange1.1g042376m.g, orange1.1g042377m.g, orange1.1g042510m.g, orange1.1g042544m.g, orange1.1g042565m.g, orange1.1g042615m.g, orange1.1g042625m.g, orange1.1g042640m.g, orange1.1g042643m.g, orange1.1g042673m.g, orange1.1g042680m.g,
orange1.1g042694m.g, orange1.1g042695m.g, orange1.1g042742m.g, orange1.1g042745m.g, orange1.1g042754m.g, orange1.1g042755m.g, orange1.1g042756m.g, orange1.1g042759m.g, orange1.1g042763m.g, orange1.1g042775m.g, orange1.1g042792m.g, orange1.1g042797m.g, orange1.1g042803m.g, orange1.1g042852m.g, orange1.1g042855m.g, orange1.1g042883m.g, orange1.1g042910m.g, orange1.1g042912m.g, orange1.1g042926m.g, orange1.1g042947m.g, orange1.1g042990m.g, orange1.1g042992m.g, orange1.1g042997m.g, orange1.1g043011m.g, orange1.1g043021m.g,
orange1.1g043032m.g, orange1.1g043078m.g, orange1.1g043086m.g, orange1.1g043114m.g, orange1.1g043122m.g, orange1.1g043131m.g, orange1.1g043137m.g, orange1.1g043155m.g, orange1.1g043170m.g, orange1.1g043177m.g, orange1.1g043197m.g, orange1.1g043204m.g, orange1.1g043224m.g, orange1.1g043302m.g, orange1.1g043323m.g, orange1.1g043344m.g, orange1.1g043366m.g, orange1.1g043392m.g, orange1.1g043418m.g, orange1.1g043425m.g, orange1.1g043430m.g, orange1.1g043446m.g, orange1.1g043470m.g, orange1.1g043504m.g, orange1.1g043511m.g,
orange1.1g043529m.g, orange1.1g043568m.g, orange1.1g043576m.g, orange1.1g043630m.g, orange1.1g043650m.g, orange1.1g043735m.g, orange1.1g043736m.g, orange1.1g043756m.g, orange1.1g043767m.g, orange1.1g043807m.g, orange1.1g043847m.g, orange1.1g043849m.g, orange1.1g043890m.g, orange1.1g043957m.g, orange1.1g043992m.g, orange1.1g043995m.g, orange1.1g044005m.g, orange1.1g044010m.g, orange1.1g044013m.g, orange1.1g044023m.g, orange1.1g044040m.g, orange1.1g044041m.g, orange1.1g044053m.g, orange1.1g044057m.g, orange1.1g044066m.g,
orange1.1g044070m.g, orange1.1g044166m.g, orange1.1g044274m.g, orange1.1g044301m.g, orange1.1g044317m.g, orange1.1g044318m.g, orange1.1g044324m.g, orange1.1g044331m.g, orange1.1g044337m.g, orange1.1g044344m.g, orange1.1g044360m.g, orange1.1g044367m.g, orange1.1g044376m.g, orange1.1g044405m.g, orange1.1g044409m.g, orange1.1g044463m.g, orange1.1g044471m.g, orange1.1g044473m.g, orange1.1g044480m.g, orange1.1g044501m.g, orange1.1g044504m.g, orange1.1g044508m.g, orange1.1g044515m.g, orange1.1g044521m.g, orange1.1g044528m.g,
orange1.1g044557m.g, orange1.1g044559m.g, orange1.1g044568m.g, orange1.1g044575m.g, orange1.1g044582m.g, orange1.1g044593m.g, orange1.1g044614m.g, orange1.1g044627m.g, orange1.1g044635m.g, orange1.1g044637m.g, orange1.1g044645m.g, orange1.1g044670m.g, orange1.1g044678m.g, orange1.1g044679m.g, orange1.1g044684m.g, orange1.1g044696m.g, orange1.1g044720m.g, orange1.1g044737m.g, orange1.1g044746m.g, orange1.1g044766m.g, orange1.1g044780m.g, orange1.1g044805m.g, orange1.1g044808m.g, orange1.1g044813m.g, orange1.1g044818m.g,
orange1.1g044820m.g, orange1.1g044832m.g, orange1.1g044878m.g, orange1.1g044901m.g, orange1.1g044906m.g, orange1.1g044921m.g, orange1.1g044926m.g, orange1.1g044962m.g, orange1.1g044963m.g, orange1.1g044984m.g, orange1.1g045000m.g, orange1.1g045014m.g, orange1.1g045029m.g, orange1.1g045073m.g, orange1.1g045110m.g, orange1.1g045112m.g, orange1.1g045144m.g, orange1.1g045148m.g, orange1.1g045151m.g, orange1.1g045159m.g, orange1.1g045193m.g, orange1.1g045213m.g, orange1.1g045230m.g, orange1.1g045239m.g, orange1.1g045255m.g,
orange1.1g045256m.g, orange1.1g045306m.g, orange1.1g045319m.g, orange1.1g045344m.g, orange1.1g045355m.g, orange1.1g045363m.g, orange1.1g045399m.g, orange1.1g045475m.g, orange1.1g045479m.g, orange1.1g045480m.g, orange1.1g045485m.g, orange1.1g045489m.g, orange1.1g045490m.g, orange1.1g045527m.g, orange1.1g045574m.g, orange1.1g045584m.g, orange1.1g045599m.g, orange1.1g045610m.g, orange1.1g045643m.g, orange1.1g045671m.g, orange1.1g045684m.g, orange1.1g045711m.g, orange1.1g045745m.g, orange1.1g045749m.g, orange1.1g045793m.g,
orange1.1g045794m.g, orange1.1g045795m.g, orange1.1g045802m.g, orange1.1g045827m.g, orange1.1g045828m.g, orange1.1g045830m.g, orange1.1g045836m.g, orange1.1g045840m.g, orange1.1g045906m.g, orange1.1g045910m.g, orange1.1g045930m.g, orange1.1g046011m.g, orange1.1g046037m.g, orange1.1g046049m.g, orange1.1g046083m.g, orange1.1g046089m.g, orange1.1g046091m.g, orange1.1g046095m.g, orange1.1g046097m.g, orange1.1g046132m.g, orange1.1g046141m.g, orange1.1g046148m.g, orange1.1g046189m.g, orange1.1g046216m.g, orange1.1g046217m.g,
orange1.1g046219m.g, orange1.1g046263m.g, orange1.1g046287m.g, orange1.1g046387m.g, orange1.1g046414m.g, orange1.1g046416m.g, orange1.1g046417m.g, orange1.1g046419m.g, orange1.1g046463m.g, orange1.1g046502m.g, orange1.1g046511m.g, orange1.1g046515m.g, orange1.1g046517m.g, orange1.1g046548m.g, orange1.1g046567m.g, orange1.1g046606m.g, orange1.1g046616m.g, orange1.1g046619m.g, orange1.1g046633m.g, orange1.1g046669m.g, orange1.1g046676m.g, orange1.1g046691m.g, orange1.1g046700m.g, orange1.1g046709m.g, orange1.1g046721m.g,
orange1.1g046743m.g, orange1.1g046773m.g, orange1.1g046777m.g, orange1.1g046779m.g, orange1.1g046783m.g, orange1.1g046797m.g, orange1.1g046808m.g, orange1.1g046827m.g, orange1.1g046836m.g, orange1.1g046866m.g, orange1.1g046867m.g, orange1.1g046882m.g, orange1.1g046904m.g, orange1.1g046962m.g, orange1.1g046997m.g, orange1.1g047074m.g, orange1.1g047083m.g, orange1.1g047102m.g, orange1.1g047109m.g, orange1.1g047115m.g, orange1.1g047144m.g, orange1.1g047168m.g, orange1.1g047178m.g, orange1.1g047277m.g, orange1.1g047283m.g,
orange1.1g047297m.g, orange1.1g047347m.g, orange1.1g047363m.g, orange1.1g047492m.g, orange1.1g047514m.g, orange1.1g047522m.g, orange1.1g047530m.g, orange1.1g047536m.g, orange1.1g047567m.g, orange1.1g047569m.g, orange1.1g047636m.g, orange1.1g047658m.g, orange1.1g047703m.g, orange1.1g047762m.g, orange1.1g047764m.g, orange1.1g047765m.g, orange1.1g047770m.g, orange1.1g047775m.g, orange1.1g047804m.g, orange1.1g047819m.g, orange1.1g047830m.g, orange1.1g047870m.g, orange1.1g047905m.g, orange1.1g047911m.g, orange1.1g047918m.g,
orange1.1g047938m.g, orange1.1g047953m.g, orange1.1g047978m.g, orange1.1g047980m.g, orange1.1g047989m.g, orange1.1g048035m.g, orange1.1g048050m.g, orange1.1g048058m.g, orange1.1g048106m.g, orange1.1g048172m.g, orange1.1g048175m.g, orange1.1g048188m.g, orange1.1g048199m.g, orange1.1g048244m.g, orange1.1g048246m.g, orange1.1g048257m.g, orange1.1g048314m.g, orange1.1g048323m.g, orange1.1g048346m.g, orange1.1g048355m.g, orange1.1g048384m.g, orange1.1g048388m.g, orange1.1g048391m.g, orange1.1g048425m.g, orange1.1g048433m.g,
orange1.1g048439m.g, orange1.1g048444m.g, orange1.1g048452m.g, orange1.1g048489m.g, orange1.1g048490m.g, orange1.1g048504m.g, orange1.1g048564m.g, orange1.1g048600m.g, orange1.1g048629m.g, orange1.1g048638m.g, orange1.1g048655m.g, orange1.1g048665m.g, orange1.1g048668m.g, orange1.1g048733m.g, orange1.1g048735m.g, orange1.1g048791m.g, orange1.1g048793m.g, orange1.1g048820m.g
